Pentose phosphate pathway in Paenisporosarcina quisquiliarum SK 55
Subsystem of EMBL GEMs Paenisporosarcina quisquiliarum SK 55, a genome-scale metabolic model of Paenisporosarcina quisquiliarum SK 55. It holds 7 reactions and 8 genes.
The model file names no subsystems; reactions are grouped by the subsystem or pathway that their identifiers have in BiGG, VMH, KEGG or MetaCyc, so a group may be only a fragment of its pathway.

reaction | equation | compartment | EC | gene rule | PMID
2-dehydro-3-deoxy-phosphogluconate aldolase | 2-Dehydro-3-deoxy-D-gluconate 6-phosphate => Glyceraldehyde 3-phosphate + Pyruvate | cytosol | 4.1.2.55 | WP_090565419.1 | -
Transaldolase | Glyceraldehyde 3-phosphate + Sedoheptulose 7-phosphate <=> D-Erythrose 4-phosphate + D-Fructose 6-phosphate | cytosol | 2.2.1.2 | WP_090565661.1 | -
Transketolase | D-Erythrose 4-phosphate + D-Xylulose 5-phosphate <=> D-Fructose 6-phosphate + Glyceraldehyde 3-phosphate | cytosol | 2.2.1.1 | WP_090561888.1 or (WP_090565322.1 and WP_090565324.1) | -
Transketolase | Alpha-D-Ribose 5-phosphate + D-Xylulose 5-phosphate <=> Glyceraldehyde 3-phosphate + Sedoheptulose 7-phosphate | cytosol | 2.2.1.1 | WP_090561888.1 or (WP_090565322.1 and WP_090565324.1) | -
Glucose 6 phosphate isomerase | D-Glucose 6-phosphate <=> Beta D glucose 6 phosphate | cytosol | 5.3.1.9 | WP_090569816.1 | -
Ribose-5-phosphate isomerase | Alpha-D-Ribose 5-phosphate <=> D-Ribulose 5-phosphate | cytosol | 5.3.1.6 | WP_090565634.1 | -
Ribulose 5-phosphate 3-epimerase | D-Ribulose 5-phosphate <=> D-Xylulose 5-phosphate | cytosol | 5.1.3.1 | WP_090562697.1 | -